Selenocompound metabolism in uncultured Gardnerella sp.
Subsystem of 293424.21 (emmamglass/bacterialvaginosis_interactions), a genome-scale metabolic model of uncultured Gardnerella sp.. It holds 9 reactions and 23 genes.
The model file names no subsystems; reactions are grouped by the subsystem or pathway that their identifiers have in BiGG, VMH, KEGG or MetaCyc, so a group may be only a fragment of its pathway.
The model names genes by KEGG entries, such as rpa:RPA0753. These are probably homologs, not this organism's own genes.

- Selenate + ATP <=> PPi + Adenylylselenate in the cytosol. ATP:selenate adenylyltransferase (EC 2.7.7.4), encoded by rpa:RPA0753 or hhl:Halha_2370 or fer:FNB15_04195 or rpc:RPC_4017 or aol:S58_11700 or psea:WY02_25570 or bcee:V568_102001.
- Selenite + 3 NADPH + 4 H+ <=> Selenide + 3 H2O + 3 NADP in the cytosol. Hydrogen selenide:NADP+ oxidoreductase (EC 1.8.1.-, 1.8.1.9), encoded by elm:ELI_0642 or msp:Mspyr1_52030 or lrr:N134_01965 or mcht:MCHIJ_41150 or cte:CT1512 or mhad:B586_16720 or lrt:LRI_0841.
- H2O + ATP + Selenide <=> Selenophosphate + Phosphate + AMP + H+ in the cytosol. Selenide,Water Dikinase (EC 2.7.9.3), encoded by abo:ABO_1725.
- Methylselenic acid + 2 NADPH + 3 H+ <=> Methaneselenol + 2 H2O + 2 NADP in the cytosol. methaneselenol:NADP+ oxidoreductase (EC 1.8.1.9), encoded by elm:ELI_0642 or msp:Mspyr1_52030 or lrr:N134_01965 or mcht:MCHIJ_41150 or cte:CT1512 or mhad:B586_16720 or lrt:LRI_0841.
- Se-Methylselenocysteine + H2O <=> NH3 + Pyruvate + Methaneselenol in the cytosol. Se-methyl-L-selenocysteine methaneselenol-lyase (deaminating; pyruvate-forming) (EC 4.4.1.16), encoded by frc:KX01_525.
- Selenocystathionine + H2O <=> Selenohomocysteine + NH3 + Pyruvate in the cytosol. Selenocystathionine L-homocysteine-lyase (deaminating) (EC 4.4.1.8), encoded by lor:AYI71_14775 or lre:Lreu_0293 or lre:Lreu_1912 or fia:NA23_01565.
- 5-Methyltetrahydropteroyltri-L-glutamate + Selenohomocysteine <=> Tetrahydropteroyltri-L-glutamate + Selenomethionine in the cytosol. 5-methyltetrahydropteroyltri-L-glutamate:L-selenohomocysteine Se-methyltransferase (EC 2.1.1.13, 2.1.1.14), encoded by lff:LBFF_0396 or lgn:ABM34_06415.
- Selenomethionine + H2O <=> Methaneselenol + NH3 + 2-Oxobutyrate in the cytosol. Selenomethionine methanethiol-lyase (deaminating) (EC 4.4.1.1, 4.4.1.11), encoded by frc:KX01_525.
- Selenocysteine + O-Phosphorylhomoserine <=> Phosphate + Selenocystathionine in the cytosol. O-phosphorylhomoserine phosphate-lyase (adding selenocysteine) (EC 2.5.1.48), encoded by lor:AYI71_14770.

Genes: rpa:RPA0753, hhl:Halha_2370, fer:FNB15_04195, rpc:RPC_4017, aol:S58_11700, psea:WY02_25570, bcee:V568_102001, elm:ELI_0642, msp:Mspyr1_52030, lrr:N134_01965, mcht:MCHIJ_41150, cte:CT1512, mhad:B586_16720, lrt:LRI_0841, lor:AYI71_14775, lre:Lreu_0293, lre:Lreu_1912, fia:NA23_01565, lor:AYI71_14770, frc:KX01_525, lff:LBFF_0396, lgn:ABM34_06415, abo:ABO_1725